# Redox homeostasis > enzymatic reactive oxygen scavenging > superoxide dismutase activities > iron superoxide dismutase (FSD)

Organism: Quercus lobata
Source: MapMan bin assignment (PLAZA 5.0)

Genes assigned to this bin (1):
- LOC115958977 (superoxide dismutase [Fe], chloroplastic-like)

Identifier: 10.2.1.1
Parent bin: Redox homeostasis > enzymatic reactive oxygen scavenging > superoxide dismutase activities
